# External stimuli response > pathogen > pattern-triggered immunity (PTI) network > fungal elicitor response

Organism: Cardamine hirsuta
Source: MapMan bin assignment (PLAZA 5.0)

External stimuli response > pathogen > pattern-triggered immunity (PTI) network > fungal elicitor response > CERK1-LYK5 chitin receptor complex (2):
- CARHR075090
- CARHR097600

External stimuli response > pathogen > pattern-triggered immunity (PTI) network > fungal elicitor response > chitin receptor protein kinase (CEBiP) (1):
- CARHR293440

External stimuli response > pathogen > pattern-triggered immunity (PTI) network > fungal elicitor response > protein kinase (PBL27/RLCK185) (3):
CARHR194410 CARHR200310 CARHR210530

Identifier: 26.9.1.2
Parent bin: External stimuli response > pathogen > pattern-triggered immunity (PTI) network
Child terms with annotated genes: External stimuli response > pathogen > pattern-triggered immunity (PTI) network > fungal elicitor response > CERK1-LYK5 chitin receptor complex (2); External stimuli response > pathogen > pattern-triggered immunity (PTI) network > fungal elicitor response > chitin receptor protein kinase (CEBiP) (1); External stimuli response > pathogen > pattern-triggered immunity (PTI) network > fungal elicitor response > protein kinase (PBL27/RLCK185) (3)
